16S rRNA modification in Methylosinus trichosporium OB3b

Genome GCF_002752655.1 (Alphaproteobacteria); 11 of 16 orthologous groups present.

- RsmA, 16S rRNA A1518 and A1519 N6-dimethyltransferase RsmA/KsgA/DIM1 (COG0030; EC 2.1.1.182): CQW49_RS08600 (WP_004448310.1, 292 aa), CQW49_RS11345 (WP_003614200.1, 287 aa)
  adenosine(1518)/adenosine(1519) in 16S rRNA + 4 S-adenosyl-L-methionine = N(6)-dimethyladenosine(1518)/N(6)-dimethyladenosine(1519) in 16S rRNA + 4 S-adenosyl-L-homocysteine + 4 H(+)
- RsmB, 16S rRNA C967 or C1407 C5-methylase, RsmB/RsmF family (COG0144; EC 2.1.1.176): CQW49_RS01760 (WP_003613185.1, 467 aa), CQW49_RS20845 (WP_003611429.1, 430 aa)
  cytidine(967) in 16S rRNA + S-adenosyl-L-methionine = 5-methylcytidine(967) in 16S rRNA + S-adenosyl-L-homocysteine + H(+)
- RsmD, 16S rRNA G966 N2-methylase RsmD (COG0742; EC 2.1.1.171): CQW49_RS09390 (WP_003613962.1, 184 aa)
  guanosine(966) in 16S rRNA + S-adenosyl-L-methionine = N(2)-methylguanosine(966) in 16S rRNA + S-adenosyl-L-homocysteine + H(+)
- RsmE, 16S rRNA U1498 N3-methylase RsmE (COG1385; EC 2.1.1.193): CQW49_RS17625 (WP_003608311.1, 247 aa)
  uridine(1498) in 16S rRNA + S-adenosyl-L-methionine = N(3)-methyluridine(1498) in 16S rRNA + S-adenosyl-L-homocysteine + H(+)
- RsmG, 16S rRNA G527 N7-methylase RsmG (COG0357; EC 2.1.1.170): CQW49_RS12795 (WP_003609235.1, 221 aa)
  guanosine(527) in 16S rRNA + S-adenosyl-L-methionine = N(7)-methylguanosine(527) in 16S rRNA + S-adenosyl-L-homocysteine
- RmsH, 16S rRNA C1402 N4-methylase RsmH (COG0275; EC 2.1.1.199): CQW49_RS11220 (WP_051418717.1, 344 aa)
  cytidine(1402) in 16S rRNA + S-adenosyl-L-methionine = N(4)-methylcytidine(1402) in 16S rRNA + S-adenosyl-L-homocysteine + H(+)
- RsmI, 16S rRNA C1402 (ribose-2'-O) methylase RsmI (COG0313; EC 2.1.1.198): CQW49_RS06945 (WP_003612004.1, 305 aa)
  cytidine(1402) in 16S rRNA + S-adenosyl-L-methionine = 2'-O-methylcytidine(1402) in 16S rRNA + S-adenosyl-L-homocysteine + H(+)
- RimM, 16S rRNA maturation factor RimM (COG0806): CQW49_RS20415 (WP_024749446.1, 173 aa)
- RsuA, 16S rRNA U516 or 23S rRNA U2605 pseudouridylate synthase RsuA (COG1187; EC 5.4.99.19): CQW49_RS09385 (WP_099831768.1, 718 aa)
  uridine(516) in 16S rRNA = pseudouridine(516) in 16S rRNA
- YbeY, 16S rRNA maturation RNase YbeY (COG0319): CQW49_RS09990 (WP_003614117.1, 168 aa)
- RlmE, 16S rRNA U1369 methylase RlmE/FtsJ (COG0293): CQW49_RS20175 (WP_003609458.1, 235 aa)
Not found in this genome: RsmC (COG2813), IMP4 (COG2136), Nop10 (COG2260), Tsr3 (COG2042), GAR1 (COG3277)
